# Coenzyme metabolism > FMN/FAD biosynthesis > bifunctional GTP cyclohydrolase II (RibA) and DHBP synthase (RibB)

Organism: Durio zibethinus
Source: MapMan bin assignment (PLAZA 5.0)

Genes assigned to this bin (4):
Duzib132G1097, Duzib147G1011, Duzib187G0349, Duzib248G1074

Identifier: 7.10.3
Parent bin: Coenzyme metabolism > FMN/FAD biosynthesis
